DTDP-L-rhamnose biosynthesis in [Clostridium] methylpentosum DSM 5476

Class: Carbohydrate biosynthesis. Proteins placed by automatic annotation (unreviewed entries).

Member: dTDP-4-dehydrorhamnose 3,5-epimerase (EC 5.1.3.13). Genes: rfbC (CLOSTMETH_00140, C0E8J5)
  dTDP-4-dehydro-6-deoxy-alpha-D-glucose = dTDP-4-dehydro-beta-L-rhamnose [RHEA:16969]
Other members. Genes: rfbD (CLOSTMETH_00142, C0E8J7)
